A KEGG organism pathway
Organism: Bacteroides mucinivorans CG01
Projected from a reference pathway through KEGG orthologs, so not all of it need apply to this organism.
Only part of this genome's gene assignments is listed here.

[Reactions]
L-Glutamate => L-Glutamyl 5-phosphate. ATP + L-Glutamate <=> ADP + L-Glutamyl 5-phosphate (R00239, EC 2.7.2.11). Catalysed by glutamate 5-kinase: proB (VCM39_19830).

This pathway is Arginine and proline metabolism - Bacteroides mucinivorans CG01.
KEGG pathway bmuc00330
Class: Metabolism > Amino acid metabolism
